# Linoleic acid metabolism - Carassius auratus (goldfish)
KEGG pathway caua00591
Organism: Carassius auratus (goldfish) (Eukaryotes > Animals > Fishes > Cypriniformes)
Genes are placed on KEGG's reference pathway by orthology. The organism may not use every step.
Class: Metabolism > Lipid metabolism

[Reactions]
* Phosphatidylcholine => Linoleate. Phosphatidylcholine + H2O <=> 1-Acyl-sn-glycero-3-phosphocholine + Linoleate (R07064, EC 3.1.1.4). Catalysed by secretory phospholipase A2: 113113022, pla2g1b (113093781), 113107479, 113107480, proca1 (113115231), pla2g12a (113044334), pla2g12a (113051308), 113057286, 113058280, pla2g10 (113071531), 113099910, 113102212; phospholipase B1, membrane-associated: 113075672, 113075673, 113095747, 113062909, 113062910, 113037832, 113037921, 113072504, plb1 (113117435); cytosolic phospholipase A2: 113094578, pla2g4c (113062352), pla2g4ab (113062962), 113069794, 113115927, 113070145, 113070146, 113070147, 113070154, 113070174, 113070191, 113070198, 113070215, 113070798, 113045808, pla2g4f.1 (113117207), 113086959, 113086991, 113087107, 113087123, 113087139, 113087155, pla2g4f.2 (113117853); calcium-independent phospholipase A2: 113065020, 113039858; HRAS-like suppressor 3: 113120199, 113120278, rarres3l (113114074), 113114515, 113091102, 113091109, 113091133.
* Linoleate => 9(10)-EpOME. Linoleate + Oxygen + NADPH + H+ <=> 9(10)-EpOME + NADP+ + H2O (R07055, EC 1.14.14.1). Catalysed by cytochrome P450 family 2 subfamily J: 113077208, 113062932, 113062933, 113062936, 113059714; cytochrome P450 family 3 subfamily A: 113091962, 113083757, 113100638, 113100639, cyp3a65 (113038900).
* Linoleate => 12(13)-EpOME. Linoleate + Oxygen + NADPH + H+ <=> 12(13)-EpOME + NADP+ + H2O (R07056, EC 1.14.14.1). Catalysed by cytochrome P450 family 2 subfamily J: 113077208, 113062932, 113062933, 113062936, 113059714; cytochrome P450 family 3 subfamily A: 113091962, 113083757, 113100638, 113100639, cyp3a65.

[Compounds on the reference map, across all species]
Phosphatidylcholine; Arachidonate; Linoleate; Dihomo-gamma-linolenate; Rumenic acid; (9Z,11E)-(13S)-13-Hydroperoxyoctadeca-9,11-dienoic acid; (6Z,9Z,12Z)-Octadecatrienoic acid; Crepenynate; (9Z,12Z)-(11S)-11-Hydroperoxyoctadeca-9,12-dienoic acid; (7S,8S)-DiHODE; 13(S)-HODE; 13-OxoODE; 9-OxoODE; 9(S)-HODE; 9(10)-EpOME; 12(13)-EpOME; 9(S)-HPODE; 9,10-DHOME; 12,13-DHOME; 8(R)-HPODE; 12,13-Epoxy-9-hydroxy-10-octadecenoate; 9,12,13-TriHOME; 9,10-Epoxy-13-hydroxy-11-octadecenoate; 9,10,13-TriHOME; 9,10-12,13-Diepoxyoctadecanoate; 9,10-Dihydroxy-12,13-epoxyoctadecanoate; (8E,10R,12Z)-10-Hydroperoxy-8,12-octadecadienoate; 5S,8R-DiHODE; (9Z,11E)-12-[(1E)-Hex-1-en-1-yloxy]dodeca-9,11-dienoic acid

[Related pathways]
* Arachidonic acid metabolism
